FMN biosynthesis in Leptospira alexanderi serovar Manhao 3 str. L 60

Class: Cofactor biosynthesis. Proteins placed by automatic annotation (unreviewed entries).

Sub-pathway: FMN from riboflavin (ATP route)
Step 1 of 1: riboflavin kinase (EC 2.7.1.26); FAD synthase (EC 2.7.7.2). Genes: ribF (LEP1GSC062_1752, V6HVL6)
  riboflavin + ATP = FMN + ADP + H(+) [RHEA:14357]
  FMN + ATP + H(+) = FAD + diphosphate [RHEA:17237]
